Glycolysis / Gluconeogenesis - Streptomyces cynarae
KEGG pathway scyn00010
Organism: Streptomyces cynarae (Prokaryotes > Bacteria > Actinomycetota > Streptomyces)
Genes are placed on KEGG's reference pathway by orthology. The organism may not use every step.
Class: Metabolism > Carbohydrate metabolism

Glycolysis is the process of converting glucose into pyruvate and generating small amounts of ATP (energy) and NADH (reducing power). It is a central pathway that produces important precursor metabolites: six-carbon compounds of glucose-6P and fructose-6P and three-carbon compounds of glycerone-P, glyceraldehyde-3P, glycerate-3P, phosphoenolpyruvate, and pyruvate. Acetyl-CoA, another important precursor metabolite, is produced by oxidative decarboxylation of pyruvate. When the enzyme genes of this pathway are examined in completely sequenced genomes, the reaction steps of three-carbon compounds from glycerone-P to pyruvate form a conserved core module, which is found in almost all organisms and which sometimes contains operon structures in bacterial genomes. Gluconeogenesis is a synthesis pathway of glucose from noncarbohydrate precursors. It is essentially a reversal of glycolysis with minor variations of alternative paths.

Glycolysis (Embden-Meyerhof pathway), glucose => pyruvate (module M00001, complete in this genome):
1. alpha-D-Glucose => alpha-D-Glucose 6-phosphate. ATP + alpha-D-Glucose <=> ADP + alpha-D-Glucose 6-phosphate (R01786, EC 2.7.1.2). Catalysed by glucokinase: N8I84_11845, N8I84_31670, N8I84_35850. Alternatively: Polyphosphate + alpha-D-Glucose <=> Polyphosphate + alpha-D-Glucose 6-phosphate (R02189, EC 2.7.1.63). Catalysed by polyphosphate glucokinase: N8I84_25590.
2. alpha-D-Glucose 6-phosphate <=> D-Fructose 6-phosphate (R13199, EC 5.3.1.9). Catalysed by glucose-6-phosphate isomerase: pgi (N8I84_10795), pgi (N8I84_33645).
3. D-Fructose 6-phosphate => D-Fructose 1,6-bisphosphate. ATP + D-Fructose 6-phosphate <=> ADP + D-Fructose 1,6-bisphosphate (R00756, EC 2.7.1.11). Catalysed by ATP-dependent phosphofructokinase / diphosphate-dependent phosphofructokinase: N8I84_06640, N8I84_11810, N8I84_27400.
4. D-Fructose 1,6-bisphosphate <=> Glycerone phosphate + D-Glyceraldehyde 3-phosphate (R01068, EC 4.1.2.13). Catalysed by fructose-bisphosphate aldolase, class II: fbaA (N8I84_21890), N8I84_36010.
5. Glycerone phosphate <=> D-Glyceraldehyde 3-phosphate. D-Glyceraldehyde 3-phosphate <=> Glycerone phosphate (R01015, EC 5.3.1.1). Catalysed by triosephosphate isomerase (TIM): tpiA (N8I84_10815).
6. D-Glyceraldehyde 3-phosphate <=> 3-Phospho-D-glyceroyl phosphate. D-Glyceraldehyde 3-phosphate + Orthophosphate + NAD+ <=> 3-Phospho-D-glyceroyl phosphate + NADH + H+ (R01061, EC 1.2.1.12). Catalysed by glyceraldehyde 3-phosphate dehydrogenase (phosphorylating): gap (N8I84_03770), gap (N8I84_10825), N8I84_35950.
7. 3-Phospho-D-glyceroyl phosphate <=> 3-Phospho-D-glycerate. ATP + 3-Phospho-D-glycerate <=> ADP + 3-Phospho-D-glyceroyl phosphate (R01512, EC 2.7.2.3). Catalysed by phosphoglycerate kinase: N8I84_10820.
8. 3-Phospho-D-glycerate <=> 2-Phospho-D-glycerate. 2-Phospho-D-glycerate <=> 3-Phospho-D-glycerate (R01518, EC 5.4.2.11). Catalysed by 2,3-bisphosphoglycerate-dependent phosphoglycerate mutase: N8I84_19170.
9. 2-Phospho-D-glycerate <=> Phosphoenolpyruvate. 2-Phospho-D-glycerate <=> Phosphoenolpyruvate + H2O (R00658, EC 4.2.1.11). Catalysed by enolase 1/2/3: eno (N8I84_17020).
10. Phosphoenolpyruvate => Pyruvate. ATP + Pyruvate <=> ADP + Phosphoenolpyruvate (R00200, EC 2.7.1.40). Catalysed by pyruvate kinase: pyk (N8I84_11200), pyk (N8I84_27385).

Gluconeogenesis, oxaloacetate => fructose-6P (module M00003, complete in this genome):
1. Oxaloacetate => Phosphoenolpyruvate. GTP + Oxaloacetate <=> GDP + Phosphoenolpyruvate + CO2 (R00431, EC 4.1.1.32). Catalysed by phosphoenolpyruvate carboxykinase (GTP): N8I84_25265. Alternatively: ITP + Oxaloacetate <=> IDP + Phosphoenolpyruvate + CO2 (R00726, EC 4.1.1.32). Catalysed by phosphoenolpyruvate carboxykinase (GTP): N8I84_25265.
2. Phosphoenolpyruvate <=> 2-Phospho-D-glycerate. Reaction R00658 (eno), as in step 9 of module M00001.
3. 2-Phospho-D-glycerate <=> 3-Phospho-D-glycerate. Reaction R01518 (N8I84_19170), as in step 8 of module M00001.
4. 3-Phospho-D-glycerate <=> 3-Phospho-D-glyceroyl phosphate. Reaction R01512 (N8I84_10820), as in step 7 of module M00001.
5. 3-Phospho-D-glyceroyl phosphate <=> D-Glyceraldehyde 3-phosphate. Reaction R01061 (gap, N8I84_35950), as in step 6 of module M00001.
6. D-Glyceraldehyde 3-phosphate <=> Glycerone phosphate. Reaction R01015 (tpiA), as in step 5 of module M00001.
7. Glycerone phosphate + D-Glyceraldehyde 3-phosphate <=> D-Fructose 1,6-bisphosphate. Reaction R01068 (fbaA, N8I84_36010), as in step 4 of module M00001.
8. D-Fructose 1,6-bisphosphate => D-Fructose 6-phosphate. D-Fructose 1,6-bisphosphate + H2O <=> D-Fructose 6-phosphate + Orthophosphate (R00762, EC 3.1.3.11). Catalysed by fructose-1,6-bisphosphatase II: glpX (N8I84_25565).

Further reactions:
* Pyruvate <=> Acetyl-CoA. 2 Reduced ferredoxin + Acetyl-CoA + CO2 + 2 H+ <=> 2 Oxidized ferredoxin + Pyruvate + CoA (R01196, EC 1.2.7.11). Catalysed by 2-oxoglutarate/2-oxoacid ferredoxin oxidoreductase subunit alpha: N8I84_23565; 2-oxoglutarate/2-oxoacid ferredoxin oxidoreductase subunit beta: N8I84_23560.
* Pyruvate + Thiamin diphosphate => 2-(alpha-Hydroxyethyl)thiamine diphosphate. Pyruvate + Thiamin diphosphate <=> 2-(alpha-Hydroxyethyl)thiamine diphosphate + CO2 (R00014, EC 1.2.4.1). Catalysed by pyruvate dehydrogenase E1 component: aceE (N8I84_12110), aceE (N8I84_13180).
* 2-(alpha-Hydroxyethyl)thiamine diphosphate + Enzyme N6-(lipoyl)lysine <=> [Dihydrolipoyllysine-residue acetyltransferase] S-acetyldihydrolipoyllysine + Thiamin diphosphate (R03270, EC 1.2.4.1). Catalysed by pyruvate dehydrogenase E1 component: aceE.
* Enzyme N6-(dihydrolipoyl)lysine <=> Enzyme N6-(lipoyl)lysine. Enzyme N6-(dihydrolipoyl)lysine + NAD+ <=> Enzyme N6-(lipoyl)lysine + NADH + H+ (R07618, EC 1.8.1.4). Catalysed by dihydrolipoyl dehydrogenase: lpdA (N8I84_12095), lpdA (N8I84_34495).
* alpha-D-Glucose <=> beta-D-Glucose (R01602, EC 5.1.3.3). Catalysed by aldose 1-epimerase: N8I84_13275, N8I84_13355, N8I84_18090, N8I84_21880.
* beta-D-Glucose => beta-D-Glucose 6-phosphate. ATP + beta-D-Glucose <=> ADP + beta-D-Glucose 6-phosphate (R01600, EC 2.7.1.2). Catalysed by glucokinase: N8I84_11845, N8I84_31670, N8I84_35850.
* beta-D-Glucose => beta-D-Glucose 6-phosphate. Polyphosphate + beta-D-Glucose <=> Polyphosphate + beta-D-Glucose 6-phosphate (R02187, EC 2.7.1.63). Catalysed by polyphosphate glucokinase: N8I84_25590.
* alpha-D-Glucose 6-phosphate <=> beta-D-Glucose 6-phosphate (R02739, EC 5.3.1.9). Catalysed by glucose-6-phosphate isomerase: pgi.
* alpha-D-Glucose 6-phosphate <=> beta-D-Fructose 6-phosphate (R02740, EC 5.3.1.9). Catalysed by glucose-6-phosphate isomerase: pgi.
* D-Fructose 6-phosphate <=> D-Fructose 1,6-bisphosphate. Diphosphate + D-Fructose 6-phosphate <=> Orthophosphate + D-Fructose 1,6-bisphosphate (R00764, EC 2.7.1.90). Catalysed by ATP-dependent phosphofructokinase / diphosphate-dependent phosphofructokinase: N8I84_06640, N8I84_11810, N8I84_27400.
* Pyruvate <=> Phosphoenolpyruvate. ATP + Pyruvate + Orthophosphate <=> AMP + Phosphoenolpyruvate + Diphosphate (R00206, EC 2.7.9.1). Catalysed by pyruvate, orthophosphate dikinase: ppdK (N8I84_13600).
* Acetyl-CoA => Acetate. ATP + Acetate + CoA <=> ADP + Acetyl-CoA + Orthophosphate (R00229, EC 6.2.1.13). Catalysed by acetate---CoA ligase (ADP-forming): N8I84_18340.
* Acetate => Acetyl-CoA. ATP + Acetate + CoA <=> AMP + Diphosphate + Acetyl-CoA (R00235, EC 6.2.1.1). Catalysed by acetyl-CoA synthetase: acs (N8I84_22315), N8I84_31305.
* Acetaldehyde <=> Acetate. Acetaldehyde + NAD+ + H2O <=> Acetate + NADH + H+ (R00710, EC 1.2.1.3). Catalysed by aldehyde dehydrogenase (NAD+): N8I84_03610, N8I84_06020, N8I84_09395, N8I84_12915, N8I84_22545, N8I84_24940.
* Acetaldehyde <=> Acetate. Acetaldehyde + NADP+ + H2O <=> Acetate + NADPH + H+ (R00711, EC 1.2.1.-). Catalysed by aldehyde dehydrogenase: N8I84_34975.
* Ethanol <=> Acetaldehyde. Ethanol + NADP+ <=> Acetaldehyde + NADPH + H+ (R00746, EC 1.1.1.2). Catalysed by alcohol dehydrogenase (NADP+): N8I84_25125.
* Ethanol <=> Acetaldehyde. Ethanol + NAD+ <=> Acetaldehyde + NADH + H+ (R00754, EC 1.1.1.1). Catalysed by alcohol dehydrogenase: N8I84_27925, N8I84_40760; S-(hydroxymethyl)glutathione dehydrogenase / alcohol dehydrogenase: N8I84_09390, N8I84_12820; alcohol dehydrogenase, propanol-preferring: N8I84_04300, N8I84_31815.
* D-Glucose => alpha-D-Glucose 6-phosphate. Protein N(pi)-phospho-L-histidine + D-Glucose <=> Protein histidine + alpha-D-Glucose 6-phosphate (R02738, EC 2.7.1.199). Catalysed by sugar PTS system EIIA component: N8I84_07555.
* Salicin => Salicin 6-phosphate. Protein N(pi)-phospho-L-histidine + Salicin <=> Protein histidine + Salicin 6-phosphate (R04394, EC 2.7.1.-). Catalysed by sugar PTS system EIIA component: N8I84_07555.
* Salicin 6-phosphate => beta-D-Glucose 6-phosphate. Salicin 6-phosphate + H2O <=> Salicyl alcohol + beta-D-Glucose 6-phosphate (R05134, EC 3.2.1.86). Catalysed by 6-phospho-beta-glucosidase: N8I84_01345, N8I84_14565, N8I84_33765.
* Arbutin => Arbutin 6-phosphate. Protein N(pi)-phospho-L-histidine + Arbutin <=> Protein histidine + Arbutin 6-phosphate (R05132, EC 2.7.1.-). Catalysed by sugar PTS system EIIA component: N8I84_07555.
* Arbutin 6-phosphate => beta-D-Glucose 6-phosphate. Arbutin 6-phosphate + H2O <=> Hydroquinone + beta-D-Glucose 6-phosphate (R05133, EC 3.2.1.86). Catalysed by 6-phospho-beta-glucosidase: N8I84_01345, N8I84_14565, N8I84_33765.
* Ethanol <=> Acetaldehyde. Ethanol + 2 Ferricytochrome c <=> 2 Ferrocytochrome c + Acetaldehyde + 2 H+ (R05198, EC 1.1.2.8). Catalysed by alcohol dehydrogenase (cytochrome c): N8I84_31470.

Modules complete in this genome:
* Glycolysis, core module involving three-carbon compounds (M00002)
* Gluconeogenesis, oxaloacetate => fructose-6P (M00003)
* Glycolysis (Embden-Meyerhof pathway), glucose => pyruvate (M00001)
